Pathway: Glycine, serine and threonine metabolism - Thermococcus radiotolerans
KEGG pathway trl00260
Organism: Thermococcus radiotolerans (Prokaryotes > Archaea > Methanobacteriota > Thermococcus)
The steps and any description are KEGG's general ones. This genome's genes are matched to them by orthology.
Class: Metabolism > Amino acid metabolism

Serine is derived from 3-phospho-D-glycerate, an intermediate of glycolysis, and glycine is derived from serine. Threonine is an essential amino acid, which animals cannot synthesize. In bacteria and plants, threonine is derived from aspartate.

Serine biosynthesis, glycerate-3P => serine (module M00020, complete in this genome):
1) 3-Phospho-D-glycerate <=> 3-Phosphonooxypyruvate. 3-Phospho-D-glycerate + NAD+ <=> 3-Phosphonooxypyruvate + NADH + H+ (R01513, EC 1.1.1.95). Catalysed by D-3-phosphoglycerate dehydrogenase / 2-oxoglutarate reductase: A3L10_07500.
2) 3-Phosphonooxypyruvate <=> O-Phospho-L-serine. O-Phospho-L-serine + 2-Oxoglutarate <=> 3-Phosphonooxypyruvate + L-Glutamate (R04173, EC 2.6.1.52). Catalysed by phosphoserine transaminase: A3L10_05585.
3) O-Phospho-L-serine => L-Serine. O-Phospho-L-serine + H2O <=> L-Serine + Orthophosphate (R00582, EC 3.1.3.3). Catalysed by phosphoserine phosphatase: A3L10_00010.

Glycine cleavage system (module M00621, partly present):
1) Glycine + Lipoylprotein <=> [Protein]-S8-aminomethyldihydrolipoyllysine + CO2 (R03425, EC 1.4.4.2). Catalysed by glycine cleavage system P protein (glycine dehydrogenase) subunit 1: A3L10_04515; glycine cleavage system P protein (glycine dehydrogenase) subunit 2: A3L10_04520.
2) [Protein]-S8-aminomethyldihydrolipoyllysine + Tetrahydrofolate <=> Dihydrolipoylprotein + 5,10-Methylenetetrahydrofolate + Ammonia (R04125, EC 2.1.2.10). Catalysed by glycine cleavage system T protein (aminomethyltransferase): A3L10_07770.
3) Dihydrolipoylprotein => Lipoylprotein. Reaction R03815. No gene is listed for this step.
4) From the substrate of step 2: Glycine + Tetrahydrofolate => Ammonia + 5,10-Methylenetetrahydrofolate. Glycine + Tetrahydrofolate + NAD+ <=> 5,10-Methylenetetrahydrofolate + Ammonia + CO2 + NADH + H+ (R01221, EC 1.4.1.27). Catalysed by glycine cleavage system P protein (glycine dehydrogenase) subunit 1: A3L10_04515; glycine cleavage system P protein (glycine dehydrogenase) subunit 2: A3L10_04520; glycine cleavage system T protein (aminomethyltransferase): A3L10_07770; glycine cleavage system H protein: A3L10_06485.

Further reactions:
- L-Aspartate 4-semialdehyde <=> L-Homoserine. L-Homoserine + NAD+ <=> L-Aspartate 4-semialdehyde + NADH + H+ (R01773, EC 1.1.1.3). Catalysed by homoserine dehydrogenase: A3L10_05740.
- L-Aspartate 4-semialdehyde <=> L-Homoserine. L-Homoserine + NADP+ <=> L-Aspartate 4-semialdehyde + NADPH + H+ (R01775, EC 1.1.1.3). Catalysed by homoserine dehydrogenase: A3L10_05740.
- O-Phospho-L-homoserine => L-Threonine. O-Phospho-L-homoserine + H2O <=> L-Threonine + Orthophosphate (R01466, EC 4.2.3.1). Catalysed by threonine synthase: A3L10_05025, A3L10_05210, A3L10_07270.
- Glycine <=> L-Serine. 5,10-Methylenetetrahydrofolate + Glycine + H2O <=> Tetrahydrofolate + L-Serine (R00945, EC 2.1.2.1). Catalysed by glycine hydroxymethyltransferase: A3L10_01770.
- Glycine <=> L-2-Amino-3-oxobutanoic acid. Acetyl-CoA + Glycine <=> CoA + L-2-Amino-3-oxobutanoic acid (R00371, EC 2.3.1.29). Catalysed by glycine C-acetyltransferase: A3L10_07205.
- L-Threonine => L-2-Amino-3-oxobutanoic acid. L-Threonine + NAD+ <=> L-2-Amino-3-oxobutanoic acid + NADH + H+ (R01465, EC 1.1.1.103). Catalysed by threonine 3-dehydrogenase: tdh (A3L10_03900).
- D-Glycerate => 2-Phospho-D-glycerate. D-Glycerate + ATP <=> 2-Phospho-D-glycerate + ADP (R08572, EC 2.7.1.165). Catalysed by glycerate 2-kinase: A3L10_06140.
- 2-Phospho-D-glycerate <=> 3-Phospho-D-glycerate (R01518, EC 5.4.2.12). Catalysed by 2,3-bisphosphoglycerate-independent phosphoglycerate mutase: A3L10_03625.

Modules complete in this genome:
- Serine biosynthesis, glycerate-3P => serine (M00020)
